MapMan bin: RNA biosynthesis > organelle machinery > RNA polymerase activities > plastid-encoded RNA polymerase (PEP) complex
Species: Calamus simplicifolius
Database: MapMan bin assignment (PLAZA 5.0)
Identifier: 15.6.1.2
Parent bin: RNA biosynthesis > organelle machinery > RNA polymerase activities
Child terms with annotated genes: RNA biosynthesis > organelle machinery > RNA polymerase activities > plastid-encoded RNA polymerase (PEP) complex > essential co-factor components (20); RNA biosynthesis > organelle machinery > RNA polymerase activities > plastid-encoded RNA polymerase (PEP) complex > regulatory co-factor components (19)

RNA biosynthesis > organelle machinery > RNA polymerase activities > plastid-encoded RNA polymerase (PEP) complex > essential co-factor components (20):
CALSI_Maker00002378, CALSI_Maker00050507, CALSI_Maker00009677, CALSI_Maker00026609, CALSI_Maker00020244, CALSI_Maker00011218, CALSI_Maker00046826, CALSI_Maker00003725, CALSI_Maker00046832, CALSI_Maker00002367, CALSI_Maker00016688, CALSI_Maker00012390, CALSI_Maker00004370, CALSI_Maker00036353, CALSI_Maker00010429, CALSI_Maker00046813, CALSI_Maker00002381, CALSI_Maker00007668, CALSI_Maker00021578, CALSI_Maker00025086

RNA biosynthesis > organelle machinery > RNA polymerase activities > plastid-encoded RNA polymerase (PEP) complex > regulatory co-factor components (19):
CALSI_Maker00001992 CALSI_Maker00003156 CALSI_Maker00003346 CALSI_Maker00003409 CALSI_Maker00009307 CALSI_Maker00012181 CALSI_Maker00013099 CALSI_Maker00015078 CALSI_Maker00015937 CALSI_Maker00015943 CALSI_Maker00022374 CALSI_Maker00026072 CALSI_Maker00027094 CALSI_Maker00028528 CALSI_Maker00028722 CALSI_Maker00031383 CALSI_Maker00041966 CALSI_Maker00042226 CALSI_Maker00045373
